Pathway: Arginine biosynthesis - Pyrococcus kukulkanii
KEGG pathway pyc00220
Organism: Pyrococcus kukulkanii (Prokaryotes > Archaea > Methanobacteriota > Pyrococcus)
Derived from the reference map by orthology, which does not show that the pathway is active here.
Only part of this genome's gene assignments is listed here.
Class: Metabolism > Amino acid metabolism

Reactions
N-Acetyl-L-citrulline => L-Citrulline. N-Acetyl-L-citrulline + H2O <=> Acetate + L-Citrulline (R09107, EC 3.5.1.16). Catalysed by acetylornithine deacetylase: TQ32_05980.
Carbamoyl phosphate => L-Citrulline. Carbamoyl phosphate + L-Ornithine <=> Orthophosphate + L-Citrulline (R01398, EC 2.1.3.3). Catalysed by ornithine carbamoyltransferase: TQ32_04250.
N-Acetylornithine => L-Ornithine. N-Acetylornithine + H2O <=> Acetate + L-Ornithine (R00669, EC 3.5.1.16). Catalysed by acetylornithine deacetylase: TQ32_05980.
Ammonia <=> Carbamoyl phosphate. ATP + Ammonia + HCO3- <=> ADP + Carbamoyl phosphate + H2O (R00150, EC 2.7.2.2). Catalysed by carbamate kinase: TQ32_04120.
L-Glutamine => Ammonia. L-Glutamine + H2O <=> L-Glutamate + Ammonia (R00256, EC 3.5.1.2). Catalysed by phosphoribosylformylglycinamidine synthase subunit PurQ / glutaminase: TQ32_00845.
2-Oxoglutarate => L-Glutamate. L-Aspartate + 2-Oxoglutarate <=> Oxaloacetate + L-Glutamate (R00355, EC 2.6.1.1). Catalysed by aspartate aminotransferase: TQ32_03330.
